Tricarboxylic acid cycle in Candidatus Erwinia haradaeae

Class: Carbohydrate metabolism. Proteins placed by automatic annotation (unreviewed entries).

Sub-pathway: fumarate from succinate (eukaryal route)
Step 1 of 1: succinate dehydrogenase (EC 1.3.5.1). Genes: sdhA (ERCIPSTX3056_654, A0A451DLW1)
  a quinone + succinate = fumarate + a quinol [RHEA:40523]

Sub-pathway: (S)-malate from fumarate
Step 1 of 1: fumarate hydratase (EC 4.2.1.2). Genes: fumC (ERCIPSTX3056_242, A0A451DJK1)
  (S)-malate = fumarate + H2O [RHEA:12460]

Sub-pathway: isocitrate from oxaloacetate
Step 1 of 2: citrate synthase (unknown stereospecificity) (EC 2.3.3.16); citrate (Si)-synthase (EC 2.3.3.1). Genes: gltA (ERCIPSTX3056_651, A0A451DM31)
  oxaloacetate + acetyl-CoA + H2O = citrate + CoA + H(+) [RHEA:16845]
Step 2 of 2: aconitate hydratase (EC 4.2.1.3); 2-methylisocitrate dehydratase (EC 4.2.1.99). Genes: acnB (ERCIPSTX3056_361, A0A451DJU6)
  citrate = D-threo-isocitrate [RHEA:10336]
  (2S,3R)-3-hydroxybutane-1,2,3-tricarboxylate = 2-methyl-cis-aconitate + H2O [RHEA:17941]

Not placed at a step:
Other members. Genes: sdhD (ERCIPSTX3056_653, A0A451DLW6)
